Glycine betaine biosynthesis III

Organism: Arachis ipaensis
Source: Plant Reactome R-AIP-1119579

Inferred computationally, by protein orthology, from the curated rice pathway; names of forms and residue numbers follow that pathway's proteins.

Parent pathway: Amino acid biosynthesis

Steps:

Step 1: betaine-aldehyde dehydrogenase
Inputs: BETALD + NAD+ + H2O
Outputs: BET + NADH
Compartment: chloroplast
Catalyst: Araip.A9KM0, betaine-aldehyde dehydrogenase (NAD+) activity (EC 1.2.1.8)
Where:
  BETALD = betaine aldehyde
  BET = glycine betaine

Members (1): Araip.A9KM0